Organism: Dorcoceras hygrometricum
Source: PlantRegMap
Method: promoter motif matches that lie in conserved elements or pass the FunTFBS conservation filter

Targets with a functional binding site (FunTFBS) (8):
F511_11432, F511_35881, F511_19548, F511_06304, F511_04785, F511_11036, F511_31330, F511_06698

Targets with a motif in a conserved element (32):
F511_08585, F511_11706, F511_29407, F511_28943, F511_38063, F511_31901, F511_18668, F511_15851, F511_11453, F511_21745, F511_38576, F511_08281, F511_33342, F511_05005, F511_14693, F511_10428, F511_16374, F511_30304, F511_14265, F511_01752, F511_23716, F511_13940, F511_27708, F511_17669, F511_28190,
F511_22304, F511_39883, F511_17655, F511_03092, F511_31721, F511_29462, F511_03271

Regulon: F511_12784 targets
